Organism: Herbiconiux flava. Proteins placed by automatic annotation (unreviewed entries).

Sub-pathway: L-tryptophan from chorismate
Step 1 of 5: anthranilate synthase (EC 4.1.3.27). Genes: trpE (BJ984_002611, A0A852SRP8)
  chorismate + L-glutamine = anthranilate + pyruvate + L-glutamate + H(+) [RHEA:21732]
Step 2 of 5: anthranilate phosphoribosyltransferase (EC 2.4.2.18). Genes: trpD (BJ984_002473, A0A852SRC1)
  N-(5-phospho-beta-D-ribosyl)anthranilate + diphosphate = 5-phospho-alpha-D-ribose 1-diphosphate + anthranilate [RHEA:11768]
Step 3 of 5: phosphoribosylanthranilate isomerase (EC 5.3.1.24). Genes: trpF (BJ984_003351, A0A852STY4)
  N-(5-phospho-beta-D-ribosyl)anthranilate = 1-(2-carboxyphenylamino)-1-deoxy-D-ribulose 5-phosphate [RHEA:21540]
Step 4 of 5: indole-3-glycerol-phosphate synthase (EC 4.1.1.48). Genes: BJ984_002608 (A0A852SRY1)
  1-(2-carboxyphenylamino)-1-deoxy-D-ribulose 5-phosphate + H(+) = (1S,2R)-1-C-(indol-3-yl)glycerol 3-phosphate + CO2 + H2O [RHEA:23476]
Step 5 of 5: tryptophan synthase (EC 4.2.1.20). Genes: trpA (BJ984_002606, A0A852SR81), trpB (BJ984_002607, A0A852SRE7)
  (1S,2R)-1-C-(indol-3-yl)glycerol 3-phosphate + L-serine = D-glyceraldehyde 3-phosphate + L-tryptophan + H2O [RHEA:10532]

Pathway: L-tryptophan biosynthesis (amino-acid biosynthesis) in Herbiconiux flava.
